Organism: Manihot esculenta
Source: MapMan bin assignment (MapMan store resource 540)

Genes assigned to this bin (1):
- LOC110600866 (nuclear pore complex protein NUP160)

MapMan bin: Protein translocation > nucleus > nuclear pore complex (NPC) > outer ring > scaffold nucleoporin (NUP160)
Identifier: 23.5.1.1.1
Parent bin: Protein translocation > nucleus > nuclear pore complex (NPC) > outer ring
